DTDP-L-rhamnose biosynthesis in Yoonia tamlensis

Class: Carbohydrate biosynthesis. Proteins placed by automatic annotation (unreviewed entries).

Member: dTDP-4-dehydrorhamnose 3,5-epimerase (EC 5.1.3.13). Genes: SAMN04488005_1288 (A0A1I6G9J3)
  dTDP-4-dehydro-6-deoxy-alpha-D-glucose = dTDP-4-dehydro-beta-L-rhamnose [RHEA:16969]
Member: dTDP-4-dehydrorhamnose reductase (EC 1.1.1.133). Genes: SAMN04488005_1286 (A0A1I6G9G9)
  dTDP-beta-L-rhamnose + NADP(+) = dTDP-4-dehydro-beta-L-rhamnose + NADPH + H(+) [RHEA:21796]
